EMBL GEMs Actinobaculum massiliense FC3: Transport, extracellular
Organism: Actinobaculum massiliense FC3
34 reactions and 16 genes.
The model file names no subsystems; reactions are grouped by the subsystem or pathway that their identifiers have in BiGG, VMH, KEGG or MetaCyc, so a group may be only a fragment of its pathway.

1. 4 aminobutyrate reversible transport in via proton symport
   4-Aminobutanoate [extracellular space] + H+ [extracellular space] <=> 4-Aminobutanoate [cytosol] + H+ [cytosol]
   Genes: WP_051014155.1

2. Acetaldehyde reversible transport
   Acetaldehyde [extracellular space] <=> Acetaldehyde [cytosol]
   Genes: none (spontaneous)

3. N-acetylneuraminate proton symport
   N-Acetylneuraminate [extracellular space] + H+ [extracellular space] => N-Acetylneuraminate [cytosol] + H+ [cytosol]
   Genes: WP_058120607.1

4. Choline transport via proton symport
   Choline [extracellular space] + H+ [extracellular space] <=> Choline [cytosol] + H+ [cytosol]
   Genes: WP_007001381.1

5. CO2 transporter via diffusion
   CO2 [extracellular space] <=> CO2 [cytosol]
   Genes: none (spontaneous)

6. Cytidine transport in via sodium symport
   Cytidine [extracellular space] + Sodium [extracellular space] => Cytidine [cytosol] + Sodium [cytosol]

7. Deoxyadenosine transport in via proton symport
   Deoxyadenosine [extracellular space] + H+ [extracellular space] => Deoxyadenosine [cytosol] + H+ [cytosol]
   Genes: WP_007000927.1

8. M-diaminopimelic acid ABC transport
   ATP [cytosol] + H2O [cytosol] + Meso-2,6-Diaminoheptanedioate [extracellular space] => Meso-2,6-Diaminoheptanedioate [cytosol] + ADP [cytosol] + H+ [cytosol] + Phosphate [cytosol]

9. Deoxycytidine transport in via proton symport
   Deoxycytidine [extracellular space] + H+ [extracellular space] => Deoxycytidine [cytosol] + H+ [cytosol]

10. D lactate transport via proton symport
   H+ [extracellular space] + D-Lactate [extracellular space] <=> H+ [cytosol] + D-Lactate [cytosol]
   Genes: WP_007000663.1

11. Ethanolamine transport via diffusion  extracellular
   Ethanolamine [extracellular space] <=> Ethanolamine [cytosol]

12. Formate transport via diffusion
   Formate [extracellular space] <=> Formate [cytosol]
   Genes: WP_007000431.1

13. Glycolate transport via proton symport, reversible
   Glycolate [extracellular space] + H+ [extracellular space] <=> Glycolate [cytosol] + H+ [cytosol]
   Genes: WP_007000663.1

14. Glycine reversible transport via proton symport
   Glycine [extracellular space] + H+ [extracellular space] <=> Glycine [cytosol] + H+ [cytosol]
   Genes: WP_051014155.1

15. Guanosine transport in via proton symport
   Guanosine [extracellular space] + H+ [extracellular space] => Guanosine [cytosol] + H+ [cytosol]
   Genes: WP_007000927.1

16. Guanine reversible transport via proton symport
   Guanine [extracellular space] + H+ [extracellular space] => Guanine [cytosol] + H+ [cytosol]
   Genes: WP_007001276.1

17. H2O transport via diffusion
   H2O [extracellular space] <=> H2O [cytosol]
   Genes: none (spontaneous)

18. H2St
   Hydrogen sulfide [extracellular space] <=> Hydrogen sulfide [cytosol]
   Genes: none (spontaneous)

19. Hypoxanthine reversible transport via proton symport
   H+ [extracellular space] + Hypoxanthine [extracellular space] => H+ [cytosol] + Hypoxanthine [cytosol]
   Genes: WP_007001276.1

20. Potassium reversible transport  via proton symport
   H+ [extracellular space] + Potassium [extracellular space] => H+ [cytosol] + Potassium [cytosol]
   Genes: WP_007000656.1 or (WP_007000655.1 and WP_007000656.1)

21. Lactose transport via proton symport
   H+ [extracellular space] + Lactose [extracellular space] <=> H+ [cytosol] + Lactose [cytosol]

22. L lactate reversible transport via proton symport
   H+ [extracellular space] + L-Lactate [extracellular space] <=> H+ [cytosol] + L-Lactate [cytosol]
   Genes: WP_007000663.1

23. L lysine reversible transport via proton symport
   H+ [extracellular space] + L-Lysine [extracellular space] => H+ [cytosol] + L-Lysine [cytosol]
   Genes: WP_007000833.1

24. Nicotinic acid transport
   Nicotinate [extracellular space] => Nicotinate [cytosol]

25. Sodium proton antiporter  HNA is 11
   Sodium [cytosol] + H+ [extracellular space] => H+ [cytosol] + Sodium [extracellular space]
   Genes: WP_007000720.1 or WP_007000721.1 or WP_007000722.1

26. Nicotinamide acid uptake
   Nicotinamide [extracellular space] => Nicotinamide [cytosol]

27. Ammonia reversible transport
   Ammonium [extracellular space] <=> Ammonium [cytosol]
   Genes: none (spontaneous)

28. O2 transport  diffusion
   O2 [extracellular space] <=> O2 [cytosol]
   Genes: none (spontaneous)

29. Phosphate reversible transport via symport
   H+ [extracellular space] + Phosphate [extracellular space] <=> H+ [cytosol] + Phosphate [cytosol]
   Genes: WP_007001092.1

30. L proline reversible transport via proton symport
   H+ [extracellular space] + L-Proline [extracellular space] <=> H+ [cytosol] + L-Proline [cytosol]
   Genes: WP_058120607.1 or WP_082628266.1

31. Spermidine transport out via proton antiport
   Spermidine [cytosol] + H+ [extracellular space] => H+ [cytosol] + Spermidine [extracellular space]
   Genes: WP_007000708.1

32. Thiamine transport in via proton symport
   H+ [extracellular space] + Thiamin [extracellular space] => H+ [cytosol] + Thiamin [cytosol]

33. Xanthine reversible transport
   Xanthine [extracellular space] <=> Xanthine [cytosol]

34. Xanthosine transport in via proton symport
   H+ [extracellular space] + Xanthosine [extracellular space] <=> H+ [cytosol] + Xanthosine [cytosol]
   Genes: WP_007000927.1

Genes: WP_051014155.1, WP_058120607.1, WP_007001381.1, WP_007000927.1, WP_007000663.1, WP_007000431.1, WP_007001276.1, WP_007000656.1, WP_007000655.1, WP_007000833.1, WP_007000720.1, WP_007000721.1, WP_007000722.1, WP_007001092.1, WP_082628266.1, WP_007000708.1